D-ribose degradation in Micromonospora radicis

Class: Carbohydrate metabolism. Proteins placed by automatic annotation (unreviewed entries).

Sub-pathway: D-ribose 5-phosphate from beta-D-ribopyranose
Step 2 of 2: ribokinase (EC 2.7.1.15). Genes: rbsK (D2L64_08385, A0A418MXI7), rbsK (D2L64_02940, A0A418MZB9)
  D-ribose + ATP = D-ribose 5-phosphate + ADP + H(+) [RHEA:13697]
